Hydrogen sulfide biosynthesis in Streptomyces mobaraensis

Class: Sulfur metabolism. Proteins placed by automatic annotation (unreviewed entries).

Sub-pathway: sulfite from sulfate
Step 1 of 3: sulfate adenylyltransferase (EC 2.7.7.4). Genes: cysD (FRZ00_16785, A0A5N5W7P8)
  sulfate + ATP + H(+) = adenosine 5'-phosphosulfate + diphosphate [RHEA:18133]
Step 2 of 3: adenylyl-sulfate kinase (EC 2.7.1.25). Genes: cysC (FRZ00_16790, A0A5N5W6E0)
  adenosine 5'-phosphosulfate + ATP = 3'-phosphoadenylyl sulfate + ADP + H(+) [RHEA:24152]
